Teichoic acid biosynthesis - Dickeya zeae
KEGG pathway dzc00552
Organism: Dickeya zeae (Prokaryotes > Bacteria > Enterobacteria > Dickeya)
Projected from a reference pathway through KEGG orthologs, so not all of it need apply to this organism.
Only part of this genome's gene assignments is listed here.
Class: Metabolism > Glycan biosynthesis and metabolism

[Reactions]
  D-Alanine + (DAG)1 (Glc)2 (GlcNAc)1 (Gro)2 (*)1 (P)2 => (Ala)1 (DAG)1 (Glc)2 (GlcNAc)1 (Gro)2 (*)1 (P)2. ATP + D-Alanine + G13185 <=> AMP + Diphosphate + G13186 (R12812, EC 6.1.1.13). Catalysed by membrane protein involved in D-alanine export: W909_04295.
  D-Alanine + (DAG)1 (Gal)2 (Glc)1 (Gro)2 (*)1 (P)2 => (Ala)1 (DAG)1 (Gal)2 (Glc)1 (Gro)2 (*)1 (P)2. ATP + D-Alanine + G13192 <=> AMP + Diphosphate + G13193 (R12904, EC 6.1.1.13). Catalysed by membrane protein involved in D-alanine export: W909_04295.
  D-Alanine + alpha-Glycosylated WTA => (Ala)1 (Glc)1 (GlcNAc)1 (Gro)2 (ManNAc)1 (*)1 (P)2 (PP-Und)1. ATP + D-Alanine + alpha-Glycosylated WTA <=> AMP + Diphosphate + G13180 (R12863, EC 6.1.1.13). Catalysed by membrane protein involved in D-alanine export: W909_04295.
  D-Alanine + beta-Glycosylated WTA => (Ala)1 (Glc)1 (GlcNAc)1 (Gro)1 (ManNAc)1 (Rib-ol)2 (*)1 (P)3 (PP-Und)1. ATP + D-Alanine + beta-Glycosylated WTA <=> AMP + Diphosphate + G13171 (R12867, EC 6.1.1.13). Catalysed by membrane protein involved in D-alanine export: W909_04295.
  D-Alanine + alpha-O-GlcNAcylated WTA => (Ala)1 (GlcNAc)2 (Gro)2 (ManNAc)1 (Rib-ol)1 (*)1 (P)3 (PP-Und)1. ATP + D-Alanine + alpha-O-GlcNAcylated WTA <=> AMP + Diphosphate + G13175 (R12871, EC 6.1.1.13). Catalysed by membrane protein involved in D-alanine export: W909_04295.
  D-Alanine + beta-O-GlcNAcylated WTA => (Ala)1 (GlcNAc)2 (Gro)2 (ManNAc)1 (Rib-ol)1 (*)1 (P)3 (PP-Und)1. ATP + D-Alanine + beta-O-GlcNAcylated WTA <=> AMP + Diphosphate + G13177 (R12873, EC 6.1.1.13). Catalysed by membrane protein involved in D-alanine export: W909_04295.
  D-Alanine + (GlcNAc)2 (Gro)2 (ManNAc)1 (Rib-ol)1 (*)1 (P)3 (PP-Und)1 => (Ala)1 (GlcNAc)2 (Gro)2 (ManNAc)1 (Rib-ol)1 (*)1 (P)3 (PP-Und)1. ATP + D-Alanine + G13178 <=> AMP + Diphosphate + G13179 (R12875, EC 6.1.1.13). Catalysed by membrane protein involved in D-alanine export: W909_04295.
